Clusters of the STRING functional association network
Organism: Rothia nasimurium

Mixed, incl. Acyltransferase family, and Activator of Hsp90 ATPase homolog 1-like protein: ORC16533.1, ORC15958.1, ORC15959.1, ORC15960.1, ORC16103.1, ORC16104.1, ORC15565.1, ORC24949.1, ORC24448.1, A7979_10760, ORC22575.1, ORC22582.1
Acyltransferase family, and NUDIX hydrolase domain: ORC16533.1, ORC15958.1, ORC15959.1, ORC15960.1, ORC15565.1, ORC24448.1
Mixed, incl. Nucleotidyltransferase superfamily, and Toxin-antitoxin complex: ORC22062.1, ORC22063.1, ORC22064.1, A7979_05570, ORC16075.1
Mixed, incl. DNA modification, and SnoaL-like domain: ORC15951.1, ORC15952.1, ORC15953.1, ORC15714.1, ORC15715.1, ORC15716.1, ORC15717.1, A7979_06305, ORC15795.1, ORC15796.1, ORC15797.1, ORC15798.1, ORC15799.1, ORC15826.1, A7979_06345, ORC15801.1, A7979_09930, ORC24336.1, ORC24337.1
DNA modification, and tRNA 3-end processing: ORC15714.1, ORC15715.1, ORC15716.1, ORC15717.1, A7979_06305, ORC15795.1, ORC15796.1, ORC15797.1, ORC15798.1, ORC15799.1, ORC15826.1, A7979_06345, A7979_09930
DNA modification, and ATP hydrolysis activity: ORC15714.1, ORC15715.1, ORC15716.1, ORC15717.1, A7979_06305, ORC15795.1, A7979_06345, A7979_09930
Mixed, incl. tRNA 3-end processing, and Restriction endodeoxyribonuclease activity: ORC15796.1, ORC15797.1, ORC15798.1, ORC15799.1, ORC15826.1
Cis-trans isomerase activity, and 3-5 exonuclease activity: ORC21976.1, ORC21977.1, rph, ORC18803.1, hrpA, ORC22618.1
Mixed, incl. Substrate binding domain of ABC-type glycine betaine transport system, and Organic cation transport: ORC22279.1, ORC22095.1, ORC22096.1, ORC22097.1, ORC22098.1, ORC22099.1, ORC16538.1, ORC16610.1, ORC16539.1, ORC16540.1, ORC24488.1
Substrate binding domain of ABC-type glycine betaine transport system, and Organic cation transport: ORC22095.1, ORC22096.1, ORC22097.1, ORC22098.1, ORC24488.1
Mixed, incl. Sodium ion transport, and Peptidase dimerisation domain: ORC15947.1, nhaA, nhaA-2, ORC15772.1, ORC15775.1, ORC15391.1, ORC15392.1, ORC15393.1, ORC15606.1, ORC15394.1, ORC15518.1, ORC24443.1, ORC24307.1, ORC22809.1, ORC22810.1, ORC22583.1, ORC22584.1, ORC20655.1
Mixed, incl. Peptidase dimerisation domain, and ABC transporter, permease: ORC15772.1, ORC15391.1, ORC15392.1, ORC15393.1, ORC15606.1, ORC15394.1, ORC15518.1, ORC24443.1, ORC22809.1, ORC22810.1, ORC20655.1
Peptidase dimerisation domain, and Dicarboxylic acid transport: ORC15772.1, ORC15391.1, ORC15518.1, ORC24443.1, ORC22809.1, ORC22810.1
ABC transporter, permease, and Monosaccharide transmembrane transport: ORC15392.1, ORC15393.1, ORC15606.1, ORC15394.1, ORC20655.1
Mixed, incl. Toxin-antitoxin complex, and DNA strand exchange activity: ORC22079.1, ORC22080.1, ORC22081.1, ORC22222.1, ORC22223.1, ORC18838.1, ORC18840.1, ORC18841.1, ORC18842.1, ORC17374.1, ORC17375.1, ORC17376.1, ORC17377.1, ORC16401.1, ORC16402.1, ORC16403.1, ORC16058.1, ORC16059.1, ORC16060.1, ORC15591.1, ORC15592.1, ORC15595.1, ORC15596.1, ORC15597.1, ORC15598.1, ORC15289.1, ORC15290.1, ORC15291.1, ORC24311.1, ORC24312.1, ORC22564.1, ORC20645.1, ORC20646.1
Mixed, incl. Toxin-antitoxin complex, and DNA strand exchange activity: ORC22222.1, ORC22223.1, ORC18838.1, ORC18840.1, ORC18841.1, ORC18842.1, ORC17374.1, ORC17375.1, ORC17376.1, ORC17377.1, ORC16401.1, ORC16402.1, ORC16403.1, ORC16058.1, ORC16059.1, ORC16060.1, ORC15591.1, ORC15592.1, ORC15595.1, ORC15596.1, ORC15597.1, ORC15598.1, ORC15289.1, ORC15290.1, ORC15291.1, ORC24311.1, ORC24312.1, ORC22564.1
Mixed, incl. Toxin-antitoxin complex, and Antitoxin Phd_YefM, type II toxin-antitoxin system: ORC22223.1, ORC18838.1, ORC16401.1, ORC16402.1, ORC16403.1, ORC16058.1, ORC16059.1, ORC16060.1, ORC15591.1, ORC15592.1, ORC15596.1, ORC15598.1, ORC15290.1, ORC24311.1, ORC24312.1, ORC22564.1
Toxin-antitoxin complex, and Antitoxin Phd_YefM, type II toxin-antitoxin system: ORC22223.1, ORC18838.1, ORC15591.1, ORC15592.1, ORC15596.1, ORC15598.1, ORC15290.1, ORC24311.1, ORC24312.1, ORC22564.1
Toxin-antitoxin complex: ORC22223.1, ORC15591.1, ORC15592.1, ORC15598.1, ORC15290.1
Viral latency, and DNA integration: ORC18840.1, ORC18841.1, ORC18842.1, ORC15289.1, ORC15291.1
Mixed, incl. L-phosphoserine phosphatase activity, and Helix-turn-helix XRE-family like proteins: ORC22079.1, ORC22080.1, ORC22081.1, ORC20645.1, ORC20646.1
Mixed, incl. Transposition, and HTH-like domain: ORC15932.1, ORC16116.1, ORC15933.1, ORC15934.1, ORC15935.1, ORC20240.1, ORC20241.1, ORC20242.1, A7979_11385, ORC20208.1, ORC20209.1, ORC20210.1
Mixed, incl. HTH-like domain, and Alpha/beta hydrolase: ORC15932.1, ORC16116.1, ORC15933.1, ORC15934.1, ORC15935.1
K homology domain-like, alpha/beta, and RNA 5-end processing: ORC22176.1, rnpA, yidD, ORC20218.1, rsmG
Mixed, incl. Protein folding, and Thioredoxin domain: dnaJ, hrcA, clpX, clpP, clpP-2, msrA, ORC22237.1, clpS, msrB, ORC17399.1, clpB, groL, ORC16576.1, ORC15755.1, ORC25049.1, ORC25050.1, grpE, dnaK, ORC25065.1, trxB, trxA, groS, groL-2, htpX, ORC24381.1, ORC20231.1
Chaperone, and Clp protease: dnaJ, hrcA, clpX, clpP, clpP-2, clpS, ORC17399.1, clpB, groL, ORC16576.1, ORC25049.1, ORC25050.1, grpE, dnaK, groS, groL-2
Protein folding chaperone, and DnaJ domain: ORC17399.1, groL, ORC25050.1, dnaK, groS, groL-2
Clp ATPase, C-terminal, and Clp protease: clpX, clpP, clpP-2, clpS, clpB, ORC16576.1
Thioredoxin, and Glutaredoxin: ORC22237.1, trxB, trxA, ORC24381.1, ORC20231.1
DNA repair, and Mismatch repair: ORC22001.1, holA, priA, ruvB, ruvA, ruvC, ORC22054.1, ORC22147.1, ORC22152.1, xth, mutM, ORC22244.1, ORC22245.1, dnaE, ftsZ, ORC18959.1, topA, nth, pcrA, ung, ORC16545.1, radA, ORC16619.1, ORC15718.1, uvrC, uvrA, uvrB, polA, mfd, ligA, dnaG, recA, recX, lexA, ORC15162.1, ORC15211.1, ORC15165.1, ORC15166.1, dnaB, ORC25095.1, xth-2, ORC24470.1, ORC24338.1, ORC22570.1, ORC22571.1, dnaX, recR, ORC20643.1, gyrA, gyrB, ORC20214.1, recF, ORC20215.1, dnaA, recN
Homologous recombination, and Nucleotide excision repair: ORC22001.1, holA, priA, ruvB, ruvA, ruvC, ORC22054.1, ORC22152.1, ORC22244.1, ORC22245.1, dnaE, ftsZ, ORC18959.1, topA, pcrA, ORC16545.1, radA, ORC15718.1, uvrC, uvrA, uvrB, polA, mfd, ligA, dnaG, recA, recX, lexA, ORC15162.1, ORC15211.1, ORC15165.1, ORC15166.1, dnaB, ORC25095.1, ORC24470.1, dnaX, recR, ORC20643.1, gyrA, gyrB, ORC20214.1, recF, ORC20215.1, dnaA, recN
Homologous recombination, and Nucleotide excision repair: ORC22001.1, holA, priA, ruvB, ruvA, ruvC, ORC22054.1, ORC22152.1, ORC22244.1, ORC22245.1, dnaE, ORC18959.1, topA, pcrA, ORC16545.1, radA, ORC15718.1, uvrC, uvrA, uvrB, polA, mfd, ligA, dnaG, recA, recX, lexA, ORC15162.1, ORC15211.1, ORC15165.1, ORC15166.1, dnaB, ORC25095.1, ORC24470.1, dnaX, recR, ORC20643.1, ORC20215.1, recN
DNA repair, and Nucleotide excision repair: ORC22001.1, ruvB, ruvA, ruvC, ORC22054.1, ORC22244.1, ORC22245.1, ORC18959.1, topA, pcrA, ORC16545.1, radA, uvrC, uvrA, uvrB, polA, mfd, recA, recX, lexA, ORC15162.1, ORC15211.1, ORC15165.1, ORC24470.1, recR, recN
Nucleotide excision repair, and AAA domain: ORC22244.1, ORC22245.1, topA, pcrA, ORC16545.1, uvrC, uvrA, uvrB, polA, mfd, recA, ORC15162.1, ORC15211.1, ORC15165.1, ORC24470.1
Mixed, incl. AAA domain, and DNA polymerase A: ORC22244.1, ORC22245.1, topA, ORC16545.1, polA, recA
Nucleotide-excision repair: uvrC, uvrA, uvrB, mfd, ORC24470.1
Bacterial nucleoid, and Recombinational repair: ORC22001.1, radA, recX, recR, recN
DNA replication: holA, priA, ORC22152.1, dnaE, ORC15718.1, ligA, dnaG, ORC15166.1, dnaB, ORC25095.1, dnaX, ORC20643.1, ORC20215.1
DNA polymerase complex, and PHP domain: holA, dnaE, ORC15166.1, dnaX, ORC20215.1
Primosome, and Single-strand binding protein family: priA, ORC22152.1, dnaG, dnaB, ORC25095.1
